Gut microbiome atlas model msp_0224: Steroid hormone biosynthesis
Organism: Prevotella copri 2 (metagenomic species pangenome msp_0224)
13 reactions.
The model file names no subsystems; reactions are grouped by the subsystem or pathway that their identifiers have in BiGG, VMH, KEGG or MetaCyc, so a group may be only a fragment of its pathway.

1. Testosterone:NAD+ oxidoreductase (rxn01336), EC 1.1.1.51, 1.1.1.63, 1.1.1.239
   NADH + H+ + Androstenedione → NAD + Testosterone  (cytosol)

2. 3beta-Hydroxyandrost-5-en-17-one 3-sulfate sulfohydrolase (rxn02444), EC 3.1.6.2
   H2O + Dehydroepiandrosterone sulfate → Sulfate + H+ + DHA  (cytosol)

3. Cholesterol-sulfate sulfohydrolase (rxn14180), EC 3.1.6.2
   Sulfate + Cholesterol ⇌ H2O + Cholesterol sulfate  (cytosol)

4. Pregnenolone-sulfate sulfohydrolase (rxn14238), EC 3.1.6.2
   Sulfate + Pregnenolone ⇌ H2O + Pregnenolone sulfate  (cytosol)

5. Estrone 3-sulfate sulfohydrolase (rxn02798), EC 3.1.6.1
   H2O + Estrone 3-sulfate → Sulfate + H+ + Estrone  (cytosol)

6. Estradiol-17beta:NAD+ 17-oxidoreductase (rxn01692), EC 1.1.1.51, 1.1.1.62
   NADH + H+ + Estrone → NAD + Estradiol  (cytosol)

7. Estradiol-17beta:NADP+ 17-oxidoreductase (rxn01693), EC 1.1.1.51, 1.1.1.62
   NADPH + H+ + Estrone → NADP + Estradiol  (cytosol)

8. rxn03258, EC 2.1.1.6
   S-Adenosyl-L-methionine + 2-Hydroxyestrone → S-Adenosyl-homocysteine + H+ + 2-Methoxyestrone  (cytosol)

9. rxn03260, EC 2.1.1.-
   S-Adenosyl-L-methionine + 2-OH-Estradiol → S-Adenosyl-homocysteine + H+ + 2-Methoxyestradiol-17beta  (cytosol)

10. Estriol:NAD+ 17-oxidoreductase (rxn03200), EC 1.1.1.62
   NADH + H+ + 16alpha-Hydroxyestrone → NAD + Estriol  (cytosol)

11. Estriol:NADP+ 17-oxidoreductase (rxn03201), EC 1.1.1.62
   NADP + Estriol ⇌ NADPH + H+ + 16alpha-Hydroxyestrone  (cytosol)

12. 11beta,17beta-dihydroxy-4-androsten-3-one:NAD+ 17-oxidoreductase (rxn14007), EC 1.1.1.62
   NADH + H+ + 4-Androsten-11beta-ol-3,17-dione → NAD + 11beta-Hydroxytestosterone  (cytosol)

13. 11beta,17beta-dihydroxy-4-androsten-3-one:NADP+ 17-oxidoreductase (rxn14276), EC 1.1.1.62
   NADP + 11beta-Hydroxytestosterone ⇌ NADPH + H+ + 4-Androsten-11beta-ol-3,17-dione  (cytosol)